Cell wall organisation > cell wall proteins > hydroxyproline-rich glycoprotein activities > proline-rich protein activities
Daucus carota, MapMan bin assignment (PLAZA 5.0)

Identifier: 21.4.1.2
Parent bin: Cell wall organisation > cell wall proteins > hydroxyproline-rich glycoprotein activities
Child terms with annotated genes: Cell wall organisation > cell wall proteins > hydroxyproline-rich glycoprotein activities > proline-rich protein activities > glycoprotein (2)

Cell wall organisation > cell wall proteins > hydroxyproline-rich glycoprotein activities > proline-rich protein activities > glycoprotein (2):
- DCAR_002859
- DCAR_002858
